N(7)-methylguanine-tRNA biosynthesis in Rheinheimera salexigens

Class: tRNA modification. Proteins placed by automatic annotation (unreviewed entries).

Member: tRNA (guanine(46)-N(7))-methyltransferase (EC 2.1.1.33). Genes: trmB (BI198_05930, A0A1E7Q9Y4)
  guanosine(46) in tRNA + S-adenosyl-L-methionine = N(7)-methylguanosine(46) in tRNA + S-adenosyl-L-homocysteine [RHEA:42708]
